One subsystem of Gut microbiome atlas model msp_1700, a genome-scale metabolic model of unclassified Erysipelatoclostridium (metagenomic species pangenome msp_1700): 9 reactions.
The model file names no subsystems; reactions are grouped by the subsystem or pathway that their identifiers have in BiGG, VMH, KEGG or MetaCyc, so a group may be only a fragment of its pathway.

1. ATP:4-methyl-5-(2-hydroxyethyl)-thiazole 2-phosphotransferase, EC 2.7.1.50
   ATP + 4-Methyl-5--2-hydroxyethyl-thiazole → ADP + 4-Methyl-5--2-phosphoethyl-thiazole  (cytosol)

2. 2-Methyl-4-amino-5-hydroxymethylpyrimidine-diphosphate:4-methyl-5-, EC 2.5.1.3
   H+ + 4-Methyl-5--2-phosphoethyl-thiazole + 4-Amino-2-methyl-5-diphosphomethylpyrimidine ⇌ PPi + Thiamine phosphate  (cytosol)

3. thiamin phosphatase, extracellular, EC 3.1.3.-, 3.1.3.2
   H2O + Thiamine phosphate → Phosphate + H+ + Thiamin  (cytosol)

4. ATP:thiamin pyrophosphotransferase, EC 2.7.6.2
   ATP + Thiamin → AMP + TPP  (cytosol)

5. Thiamin diphosphate phosphohydrolase, EC 3.6.1.15
   H2O + TPP → Phosphate + H+ + Thiamine phosphate  (cytosol)

6. ATP:thiamin pyrophosphotransferase, EC 2.7.4.15, 2.7.6.2
   ATP + TPP ⇌ ADP + Thiamin triphosphate  (cytosol)

7. ATP:4-amino-2-methyl-5-phosphomethylpyrimidine phosphotransferase, EC 2.7.4.7
   ATP + 4-Amino-5-phosphomethyl-2-methylpyrimidine ⇌ ADP + 4-Amino-2-methyl-5-diphosphomethylpyrimidine  (cytosol)

8. 1-Deoxy-D-xylulose-5-phosphate pyruvate-lyase (carboxylating), EC 2.2.1.7
   Pyruvate + H+ + Glyceraldehyde3-phosphate → CO2 + 1-deoxy-D-xylulose5-phosphate  (cytosol)

9. L-cysteine:[ThiI] sulfurtransferase, EC 2.8.1.7
   L-Cysteine + C15811 ⇌ L-Alanine + C15812  (cytosol)

Subsystem: Thiamine metabolism